Translation factors in Candidatus Kinetoplastibacterium desouzaii TCC079E

Genome GCF_000340795.1 (Betaproteobacteria); 11 of 21 orthologous groups present.

- TufA, Translation elongation factor EF-Tu, a GTPase (COG0050): CDSE_RS03835 (WP_015396695.1, 396 aa), CDSE_RS03900 (WP_015396707.1, 396 aa)
- Pth, Peptidyl-tRNA hydrolase (COG0193; EC 3.1.1.29): CDSE_RS00505 (WP_015396069.1, 201 aa)
- PrfA, Protein chain release factor RF1 (COG0216): CDSE_RS00365 (WP_015396042.1, 358 aa)
- Efp, Translation elongation factor P (EF-P)/translation initiation factor 5A (eIF-5A) (COG0231): CDSE_RS00895 (WP_015396136.1, 185 aa)
- Tsf, Translation elongation factor EF-Ts (COG0264): CDSE_RS01715 (WP_041186212.1, 290 aa)
- InfC, Translation initiation factor IF-3 (COG0290): CDSE_RS01235 (WP_015396192.1, 174 aa)
- InfA, Translation initiation factor IF-1 (COG0361): CDSE_RS03720 (WP_015238808.1, 72 aa)
- FusA, Translation elongation factor EF-G, a GTPase (COG0480): CDSE_RS03840 (WP_015396696.1, 700 aa)
- InfB, Translation initiation factor IF-2, a GTPase (COG0532): CDSE_RS02170 (WP_015396373.1, 948 aa)
- PrfB, Protein chain release factor PrfB (COG1186): CDSE_RS01395 (WP_015396223.1, 367 aa)
- PrfC, Peptide chain release factor RF-3 (COG4108): CDSE_RS00055 (WP_015395984.1, 536 aa)
Not found in this genome: SUI1 (COG0023), SUI2 (COG1093), GCD2 (COG1184), eRF1 (COG1503), GCD7 (COG1601), TIF6 (COG1976), EFB1 (COG2092), SelB (COG3276), TEF1 (COG5256), GCD11 (COG5257)
